MapMan bin: Protein translocation > peroxisome > importomer translocation system > receptor polyubiquitination system
Species: Utricularia gibba
Database: MapMan bin assignment (PLAZA 5.0)
Identifier: 23.4.1.4
Parent bin: Protein translocation > peroxisome > importomer translocation system
Child terms with annotated genes: Protein translocation > peroxisome > importomer translocation system > receptor polyubiquitination system > component Pex2 (1); Protein translocation > peroxisome > importomer translocation system > receptor polyubiquitination system > component Pex10 (1)

Protein translocation > peroxisome > importomer translocation system > receptor polyubiquitination system > component Pex2 (1):
unitig_736.g22790

Protein translocation > peroxisome > importomer translocation system > receptor polyubiquitination system > component Pex10 (1):
unitig_748.g8240
